A KEGG organism pathway
Organism: Pseudomonas silesiensis (Prokaryotes > Bacteria > other Gammaproteobacteria > Pseudomonas)
Projected from a reference pathway through KEGG orthologs, so not all of it need apply to this organism.

Reactions:
* (S)-Mandelate <=> (R)-Mandelate (R03791, EC 5.1.2.2). Catalysed by mandelate racemase: PMA3_26250.
* (S)-4-Hydroxymandelate => 4-Hydroxyphenylglyoxylate. (S)-4-Hydroxymandelate + Acceptor <=> 4-Hydroxyphenylglyoxylate + Reduced acceptor (R04160, EC 1.1.99.31). Catalysed by (S)-mandelate dehydrogenase: PMA3_26255.
* 4-Hydroxyphenylglyoxylate => 4-Hydroxybenzaldehyde. 4-Hydroxyphenylglyoxylate <=> 4-Hydroxybenzaldehyde + CO2 (R02672, EC 4.1.1.7). Catalysed by benzoylformate decarboxylase: PMA3_26260.
* (R)-Mandelamide => (R)-Mandelate. (R)-Mandelamide + H2O <=> (R)-Mandelate + Ammonia (R05783, EC 3.5.1.86). Catalysed by mandelamide amidase: PMA3_26265.
* (S)-Mandelate => alpha-Oxo-benzeneacetic acid. (S)-Mandelate + FMN <=> alpha-Oxo-benzeneacetic acid + Reduced FMN (R07664, EC 1.1.99.31). Catalysed by (S)-mandelate dehydrogenase: PMA3_26255.
* alpha-Oxo-benzeneacetic acid => Benzaldehyde. alpha-Oxo-benzeneacetic acid <=> Benzaldehyde + CO2 (R01764, EC 4.1.1.7). Catalysed by benzoylformate decarboxylase: PMA3_26260.
* Phenol => 4-Hydroxybenzoate. 4-Hydroxybenzoate <=> Phenol + CO2 (R01238, EC 4.1.1.61). Catalysed by flavin prenyltransferase: PMA3_09825, PMA3_26665.
* Crotonoyl-CoA => (S)-3-Hydroxybutanoyl-CoA. (S)-3-Hydroxybutanoyl-CoA <=> Crotonoyl-CoA + H2O (R03026, EC 4.2.1.17). Catalysed by enoyl-CoA hydratase: PMA3_11605, PMA3_18680.
* Benzonitrile => Benzoate. Benzonitrile + 2 H2O <=> Benzoate + Ammonia (R05591, EC 3.5.5.1). Catalysed by nitrilase: PMA3_17945, PMA3_13130, PMA3_12875.
* Benzamide => Benzoate. Benzamide + H2O <=> Benzoate + Ammonia (R05590, EC 3.5.1.4). Catalysed by amidase: PMA3_11565, PMA3_18900, PMA3_05525.
* 2-Pyrone-4,6-dicarboxylate => (1E)-4-Oxobut-1-ene-1,2,4-tricarboxylate. 2-Pyrone-4,6-dicarboxylate + H2O <=> (1E)-4-Oxobut-1-ene-1,2,4-tricarboxylate (R04277, EC 3.1.1.57). Catalysed by 2-pyrone-4,6-dicarboxylate lactonase: PMA3_19000.

Compounds on the reference map, across all species:
Catechol; Anthranilate; Phenol; 4-Hydroxybenzoate; Benzoate; 2,3-Dihydroxybenzoate; 3,4-Dihydroxybenzoate; Benzaldehyde; Aniline; p-Benzoquinone; Benzoyl-CoA; Hydroquinone; 4-Aminobenzoate; 3-Hydroxyanthranilate; 4-Hydroxybenzaldehyde; 4-Hydroxy-3-methoxy-benzaldehyde; 4-Nitrophenol; Crotonoyl-CoA; 1,2,3-Trihydroxybenzene; (S)-3-Hydroxybutanoyl-CoA; Gallate; o-Methoxyphenol; (R)-Mandelate; (S)-Mandelate; 2-Aminophenol; alpha-Oxo-benzeneacetic acid; Phloroglucinol; 2-Maleylacetate; 4-Nitrocatechol; Anthraniloyl-CoA; 4-Hydroxyaniline; Hydroxylaminobenzene; Phenolic phosphate; Benzene-1,2,4-triol; 4-Hydroxybenzoyl-CoA; (S)-4-Hydroxymandelate; 4-Nitrophenyl phosphate; 4-Hydroxyphenylglyoxylate; 2-Pyrone-4,6-dicarboxylate; 2-Aminomuconate semialdehyde; (1E)-4-Oxobut-1-ene-1,2,4-tricarboxylate; 4-Carboxy-2-hydroxymuconate semialdehyde; 2-Amino-5-oxocyclohex-1-enecarbonyl-CoA; 3-O-Methylgallate; Benzoyl phosphate; Vanillyl alcohol; 4-Aminobenzenesulfonate; Terephthalate; Parathion; Aminoparathion; Paraoxon; Diethylthiophosphoric acid; Diethylphosphoric acid; Vanillate; 4-Carboxy-4'-sulfoazobenzene; 4-Sulfocatechol; 3-Sulfomuconate; 4-Sulfolactone; Dihydrophloroglucinol; Nitrobenzene; Nitrosobenzene; 2-Hydroxy-1,4-benzoquinone; (R)-Mandelamide; 1,4-Cyclohexanedione; Benzonitrile; Benzamide; Syringic acid; 3-Nitrophenol; 3-Hydroxyaminophenol; Aminohydroquinone; Phenylboronic acid; o-Nitrobenzoate; o-Hydroxylaminobenzoate; Cyclopropanecarboxylate; Cyclopropanecarboxyl-CoA; 3-Hydroxy-5-oxohexanoate; 3-Hydroxy-5-oxohexanoyl-CoA; Thiobenzamide; Thiobenzamide S-oxide; Thiobenzamide S,S-dioxide; 5-Carboxyvanillic acid; 4-Carboxy-2-hydroxy-6-methoxy-6-oxohexa-2,4-dienoate; 5,5'-Dehydrodivanillate; 2,2',3-Trihydroxy-3'-methoxy-5,5'-dicarboxybiphenyl; 4-[2-(5-Carboxy-2-hydroxy-3-methoxyphenyl)-2-oxoethylidene]-2-hydroxy-2-pentenedioate; 4-Aminocatechol

This pathway is Aminobenzoate degradation - Pseudomonas silesiensis.
KEGG pathway psil00627
Class: Metabolism > Xenobiotics biodegradation and metabolism

Related pathways:
* Chlorocyclohexane and chlorobenzene degradation; Benzoate degradation; Tryptophan metabolism
